Nr2c2
Organism: Mus musculus (translated from human by orthology)
Identifier: P49117
Protein name: Nuclear receptor subfamily 2 group C member 2

Regulation collected from pathway and interaction resources:
Jazf1 (Juxtaposed with another zinc finger protein 1) inhibits Nr2c2 [HINT, HPRD, IntAct, SIGNOR; PMID 15302918, 33961781, 35016035, 36651297]
Mapk1 (Mitogen-activated protein kinase 1) acts on Nr2c2 [dbPTM; PMID 18691976, 19007248, 19690332]
Tab2 (TGF-beta-activated kinase 1 and MAP3K7-binding protein 2) activates Nr2c2 [CancerCellMap, HPRD, KEGG, SPIKE, Wang; PMID 14633987, 17158449]
Traf2 (TNF receptor-associated factor 2) activates Nr2c2 [CancerCellMap, HPRD, KEGG, Wang; PMID 14633987, 12547194]
Chuk acts on Nr2c2 [HPRD, KEGG, PhosphoPoint; PMID 12547194]
Ikbkb acts on Nr2c2 [HPRD, KEGG, PhosphoPoint; PMID 12547194]
Nr2c2ap (Nuclear receptor 2C2-associated protein) inhibits Nr2c2 [HPRD, IntAct, Lit-BM-17, Wang; PMID 12486131]
Prkaa1 (5'-AMP-activated protein kinase catalytic subunit alpha-1) inhibits Nr2c2 [SIGNOR, iPTMnet; PMID 21478464]
Prkag2 (5'-AMP-activated protein kinase subunit gamma-2) acts on Nr2c2 [SIGNOR; PMID 21478464]
Smad6 (SMAD family member 6) inhibits Nr2c2 [SIGNOR; PMID 11737269]
Tab1 (TGF-beta-activated kinase 1 and MAP3K7-binding protein 1) activates Nr2c2 [CancerCellMap, HPRD, KEGG; PMID 14743216]
Traf6 (TNF receptor-associated factor 6) activates Nr2c2 [CancerCellMap, KEGG, NetPath; PMID 14633987]
Signalling regulators without a cited paper, each activates Nr2c2: Cd40lg, Map2k7, Prkcq, Scyl1, Syk [KEGG]
Signalling regulators without a cited paper, each inhibits Nr2c2: Ppm1b [KEGG]
Ar (Androgen receptor) induces transcription of Nr2c2 [ExTRI, HTRIdb; PMID 17655826, 20610535]
Dr1 (Protein Dr1) induces transcription of Nr2c2 [TRRUST, DoRothEA confidence D; PMID 21126370]
Elk4 (ETS domain-containing protein Elk-4) induces transcription of Nr2c2 [TRRUST, DoRothEA confidence D; PMID 21126370]
Foxo3 (Forkhead box protein O3) induces transcription of Nr2c2 [ExTRI, NTNU.Curated; PMID 18388194]
Phosphorylation at Ser19 by Mapk1 [dbPTM; PMID 19690332]
Phosphorylation at Ser68 by Mapk1 [dbPTM; PMID 18691976, 19007248]
Phosphorylation at Ser351 by Prkag2 [PhosphoSite, SIGNOR; PMID 21478464]; Prkag1 [PhosphoSite, SIGNOR; PMID 21478464]; Prkag3 [PhosphoSite, SIGNOR; PMID 21478464]; Prkaa1 [PhosphoSite, SIGNOR; PMID 21478464]; Prkab1 [PhosphoSite, SIGNOR; PMID 21478464]; Prkab2 [PhosphoSite, SIGNOR; PMID 21478464]; Prkaa2 [PhosphoSite, SIGNOR; PMID 21478464]
Binding partners, no direction known: Cdc37 [CancerCellMap, HPRD; PMID 14743216]; Fkbp5 [CancerCellMap, HPRD; PMID 14743216]; Hsp90aa1 [CancerCellMap, HPRD; PMID 14743216]; Hsp90ab1 [CancerCellMap, HPRD; PMID 14743216]; Nr2c2 [HINT, NetPath; PMID 15302918, 21068381, 36651297, 14633987]; Pbp2 [CancerCellMap, HPRD; PMID 11585904]; Pebp1 [CancerCellMap, HPRD; PMID 11585904]; Tab3 [CancerCellMap, NetPath, Wang; PMID 14633987]